Organism: Cenchrus purpureus
Source: MapMan bin assignment (PLAZA 5.0)

Genes assigned to this bin (3):
- GWHGAORA003426
- GWHGAORA038421
- GWHGAORA038422

MapMan bin: Cell cycle organisation > mitosis and meiosis > chromatin condensation > condensin I/II complex > component CAP-C/SMC4
Identifier: 13.3.1.1.1
Parent bin: Cell cycle organisation > mitosis and meiosis > chromatin condensation > condensin I/II complex
